Aspergillus amylovorus (Aspamy1)
================================

Carbohydrate-active enzymes of this genome, by CAZy family (JGI protein ids).
Taxonomy ID: 176161
Lineage: cellular organisms; Eukaryota; Opisthokonta; Fungi; Dikarya; Ascomycota; saccharomyceta; Pezizomycotina; leotiomyceta; Eurotiomycetes; Eurotiomycetidae; Eurotiales; Aspergillaceae; Aspergillus; Aspergillus subgen. Nidulantes
PMID: 40371420
Glycoside Hydrolases (GH) in 344 proteins; GlycosylTransferases (GT) in 107 proteins; Polysaccharide Lyases (PL) in 18 proteins; Carbohydrate Esterases (CE) in 36 proteins; Auxiliary Activitys (AA) in 59 proteins; Carbohydrate-Binding Modules (CBM) in 100 proteins

GH1
  179735
  135934
  89050
  180318
GH2
  175954
  157442
  151397
  159675
  179706
  177870
  177370
  180308
  97069
  157667
  164024
  182033
  181050
  171929
  175645
GH3
  179153
  177423
  141448
  148788
  178115
  167808
  144902
  147485
  66290
  171490
  140295
  167213
  172206
  177236
  179207
  179917
  177449
  161446
  159653
  113607
  180631
  182081
  163810
  113757
  158277
  161514
GH5
  159927
  11305
  178596
  61158
  181122
  169657
  180869
  157501
  180634
  178888
  137046
  53735
  175602
  73617
  172995
  165608
GH6
  181437
GH7
  179556
  113240
GH7+CBM1
  182337
GH10
  100540
  167434
GH10+CBM1
  171884
GH11
  163550
  161048
GH12
  148622
  164242
GH13
  161231
  142435
  171122
  167710
  179524
  147833
  150969
  11290
  178445
  177196
  175064
  179702
  150967
  7046
GH13+CBM20
  160557
GH13+GH133
  15178
GH13+GT5
  150966
  158254
  178807
GH15
  175310
  171505
GH15+CBM20
  140877
  164886
GH16
  167226
  119806
  163106
  99920
  136985
  144375
  180531
  179235
  159767
  103197
  176724
  35196
  96383
  173619
GH17
  124330
  140187
  174537
  143247
  40621
GH18
  167407
  161328
  167314
  145599
  157785
  177927
  167965
  161299
  178720
  6353
  178440
  164150
  174076
  167311
  152768
  164739
  167964
GH18+CBM18+GH18
  176981
  177277
GH20
  125393
  157654
  182061
GH24
  152367
GH25
  178446
GH26
  171417
  175314
GH27
  176452
GH27+CBM35
  97419
GH27+CBMnc
  180976
GH28
  178030
  141395
  147140
  143849
  179531
  177939
  151219
  174468
GH31
  181586
  177707
  181734
  171507
  145052
  99629
  175418
  35085
  145654
  173873
  154472
  23876
  178558
  3646
GH32
  177664
  175762
  181466
  109938
  171514
  179240
  167655
GH32+CBM38
  167163
GH32+CBM38+CBM38+GH32+GH32
  167430
GH32+CBM38+GH32
  166311
GH33
  157849
GH35
  146941
  177731
  98251
  175949
  11287
GH36
  177646
  178886
  182168
  179116
GH37
  154230
GH38
  33311
GH42
  175322
GH43
  171827
  63192
  136995
  154437
  169991
  169623
  127214
  177467
  150444
  161983
  174062
  181639
  179741
  76412
  181808
  177420
GH43+CBM35
  180249
  163428
GH43+CBM6
  181591
GH43+CBM91
  180247
  167164
  178170
  182073
  164933
  65545
  167744
GH43+CBMnc
  179740
  162068
GH45
  162531
GH47
  42683
  40845
  142007
  147020
  148821
  154259
GH49
  171120
  143625
GH51
  158258
  161237
  180001
  115226
GH53
  170842
  141208
GH54+CBM42
  161066
GH55
  158082
  176494
  148830
  179035
  158047
GH62
  179704
GH63
  163118
  51396
GH65
  174310
  138140
GH65+CBMnc
  175393
GH67
  177362
  167408
  171207
  180848
GH71
  178560
  176501
  148530
  172034
GH72
  55426
  133603
GH72+CBM43
  154046
  40728
GH74
  124599
GH74+CBM1
  161995
GH75
  149796
  171092
  121103
GH76
  179624
  15344
  177144
  145953
  153590
GH78
  164427
  164777
  180979
  148790
  163084
  158257
  165141
  158256
  179749
GH79+CBMnc+GH78
  180787
GH81
  164218
GH88
  178247
  176450
GH92
  181820
  161520
  155843
  175288
GH93
  101943
  142029
  169798
GH95
  175412
GH95+GH1
  168300
GH105
  63766
  139478
  66613
GH114
  175848
  33529
GH125
  37397
GH127
  181528
GH128
  144362
GH131
  177948
GH132
  146373
  97894
GH134
  174045
  164023
GH135
  33462
GH135+GH135
  169753
GH142
  179765
GH154
  43079
  180582
  161467
GH172
  157639
GHnc
  138523
  155110
  158436
  180464
  182318
  139062
GHnc+CBM50
  153184
GT1
  43012
  136447
  157841
  179757
  164212
  178915
  157079
  180514
  177966
  137320
GT2
  146707
  146591
  144588
  180938
  143748
  124253
  139239
  81647
  146831
  146590
  180099
  152113
  151423
GT3
  108174
GT4
  163871
  131293
  56305
  43168
  154574
  182040
  158914
  181939
GT8
  166906
  160740
  120095
  156115
GT15
  153424
  116664
  141565
GT20
  179057
  83589
  154147
  135393
GT21
  173158
GT22
  70828
  173508
  164717
  149124
GT24
  163900
GT31
  41152
  3724
  141231
GT32
  174888
  150803
  171391
  153371
  172018
  167919
  159858
  140269
GT33
  165898
GT34
  4790
  133245
GT35
  146877
GT39
  162380
  72281
  158159
GT41
  99638
GT48
  40746
GT50
  148652
GT57
  140355
  142225
GT58
  28867
GT59
  178799
GT61
  7002
  7012
GT62
  175531
  138536
  170662
GT66
  162386
GT69
  151033
  172341
  160043
  9155
GT71
  141702
  165219
  143422
GT76
  148240
GT90
  179126
  144839
  149030
GTnc
  168360
  95470
  131539
  93893
  158061
  140475
  121100
  11318
  181580
  170455
  175352
  93899
  109462
PL1
  168840
  129233
  156529
  182210
  6195
  180529
  182230
  131730
PL3
  179467
  169474
  172545
  180243
  92980
PL4
  179713
  181356
  169353
PL9
  172543
PL26
  157883
CE1
  178729
  181650
  163425
CE3
  160888
CE4
  127469
  13775
  156656
  166834
  158990
CE5
  180732
  170521
  163549
  106018
  181524
  165376
  145343
CE8
  6608
  171804
CE9
  147481
CE12
  145342
  76341
CE15
  180698
CE16
  152211
  178367
  149389
CEnc
  165684
  175466
  164409
  157343
  164347
  164521
  158327
  35795
AA1
  181656
  162666
  181606
  149471
  178785
  51065
AA2
  109532
  171399
AA3
  179869
  148322
  64599
  175102
  162005
  172986
  32048
  160873
  164962
  46795
  177116
  96507
  147482
  161175
  175747
  166137
  143591
  181508
  102510
  182154
  181040
AA4
  179129
  179796
  161493
AA6
  149913
AA7
  154558
AA8
  145062
AA8+AA3
  171747
AA9
  80151
  182072
  164407
  15537
  154816
  163619
  159101
  176966
  47577
  178168
  152346
AA9+CBM1
  151666
  21732
  145393
  174955
AA11
  179086
  145764
AA13
  180352
AA13+CBM20
  179246
AA16
  98484
  168839
CBM1+GH5
  181587
CBM1+GH6
  177321
CBM18
  165005
CBM18+CBM18
  174687
  64904
  178719
CBM18+CBM18+CBM18+GH18
  143553
CBM18+CBM18+GH18
  164151
  166064
CBM18+CE4+CBM18
  158451
CBM18+GH16
  151542
CBM18+GH18
  167173
  160071
  159698
  158336
  176471
  167530
  178593
CBM21
  18810
CBM32+AA5
  177508
CBM48
  160573
  51962
CBM48+GH13
  70523
CBM50
  158337
  163283
  143792
CBM50+CBM18+CBM18
  150071
CBM50+CBM18+CBM18+CBM18
  171377
  177835
CBM50+CBM18+GH18
  181950
  177643
  163077
CBM50+CBM50
  163841
  159894
  161740
CBM50+CBM50+CBM18+GH18
  178921
  161737
  177834
  160208
CBM50+CBM50+CBM50
  159061
CBM50+CBM50+CBM50+CBM50
  167529
  166063
  172120
  172367
CBM50+CBM50+CBM50+CBM50+CBM50
  159060
CBM50+CBM50+GH18
  167109
CBM50+GH18
  167716
  170549
CBM50+GH55
  160070
  52990
CBM63
  165531
CBM87+CE18
  141914
  181935
CBMnc+GH78
  180486